L-leucine biosynthesis in Phyllobacterium zundukense

Class: Amino-acid biosynthesis. Proteins placed by automatic annotation (unreviewed entries).

Sub-pathway: L-leucine from 3-methyl-2-oxobutanoate
Step 1 of 4: 2-isopropylmalate synthase (EC 2.3.3.13). Genes: leuA (B5P45_10960, A0A2N9VZN1)
  3-methyl-2-oxobutanoate + acetyl-CoA + H2O = (2S)-2-isopropylmalate + CoA + H(+) [RHEA:21524]
Step 2 of 4: 3-isopropylmalate dehydratase (EC 4.2.1.33). Genes: leuD (B5P45_14980, A0A2N9VWL5), leuC (B5P45_15275, A0A2N9VWR8)
  (2R,3S)-3-isopropylmalate = (2S)-2-isopropylmalate [RHEA:32287]
Step 3 of 4: 3-isopropylmalate dehydrogenase (EC 1.1.1.85). Genes: leuB (B5P45_14990, A0A2N9VWL6)
  (2R,3S)-3-isopropylmalate + NAD(+) = 4-methyl-2-oxopentanoate + CO2 + NADH [RHEA:32271]
Step 4 of 4: branched-chain-amino-acid transaminase (EC 2.6.1.42). Genes: ilvE (B5P45_10755, A0A2N9VZC6)
  L-leucine + 2-oxoglutarate = 4-methyl-2-oxopentanoate + L-glutamate [RHEA:18321]
  L-valine + 2-oxoglutarate = 3-methyl-2-oxobutanoate + L-glutamate [RHEA:24813]
  L-isoleucine + 2-oxoglutarate = (S)-3-methyl-2-oxopentanoate + L-glutamate [RHEA:24801]
Step 4 of 4: branched-chain-amino-acid transaminase (EC 2.6.1.42). Genes: ilvE (B5P45_12475, A0A2N9VYU3)
  L-isoleucine + 2-oxoglutarate = (S)-3-methyl-2-oxopentanoate + L-glutamate [RHEA:24801]
  L-valine + 2-oxoglutarate = 3-methyl-2-oxobutanoate + L-glutamate [RHEA:24813]
  L-leucine + 2-oxoglutarate = 4-methyl-2-oxopentanoate + L-glutamate [RHEA:18321]
